Vitamin B6 metabolism - Crassaminicella thermophila
KEGG pathway crs00750
Organism: Crassaminicella thermophila (Prokaryotes > Bacteria > Clostridia > Crassaminicella)
The steps and any description are KEGG's general ones. This genome's genes are matched to them by orthology.
Class: Metabolism > Metabolism of cofactors and vitamins

## Reactions
- D-Ribose 5-phosphate + D-Glyceraldehyde 3-phosphate + L-Glutamine => Pyridoxal phosphate. D-Ribose 5-phosphate + D-Glyceraldehyde 3-phosphate + L-Glutamine <=> Pyridoxal phosphate + L-Glutamate + 3 H2O + Orthophosphate (R10089, EC 4.3.3.6). Catalysed by pyridoxal 5'-phosphate synthase pdxS subunit: pdxS (FQB35_08620); pyridoxal 5'-phosphate synthase pdxT subunit: pdxT (FQB35_08615).
- O-Phospho-4-hydroxy-L-threonine => 4-Hydroxy-L-threonine. O-Phospho-4-hydroxy-L-threonine + H2O <=> 4-Hydroxy-L-threonine + Orthophosphate (R05086, EC 4.2.3.1). Catalysed by threonine synthase: FQB35_03705.

## Modules complete in this genome
- Pyridoxal phosphate biosynthesis, R5P + glyceraldehyde-3P + glutamine => pyridoxal-P (M00916)
